Organism: Pusillimonas noertemannii. Proteins placed by automatic annotation (unreviewed entries).

Sub-pathway: dimethylallyl diphosphate from (2E)-4-hydroxy-3-methylbutenyl diphosphate
Step 1 of 1: 4-hydroxy-3-methylbut-2-enyl diphosphate reductase (EC 1.17.7.4). Genes: ispH (C7440_1213, A0A2U1CSC0)
  isopentenyl diphosphate + 2 oxidized [2Fe-2S]-[ferredoxin] + H2O = (2E)-4-hydroxy-3-methylbut-2-enyl diphosphate + 2 reduced [2Fe-2S]-[ferredoxin] + 2 H(+) [RHEA:24488]
  dimethylallyl diphosphate + 2 oxidized [2Fe-2S]-[ferredoxin] + H2O = (2E)-4-hydroxy-3-methylbut-2-enyl diphosphate + 2 reduced [2Fe-2S]-[ferredoxin] + 2 H(+) [RHEA:24825]

Pathway: dimethylallyl diphosphate biosynthesis (isoprenoid biosynthesis) in Pusillimonas noertemannii.
